Phenylalanine, tyrosine and tryptophan biosynthesis - Tessaracoccus lacteus
KEGG pathway tls00400
Organism: Tessaracoccus lacteus (Prokaryotes > Bacteria > Actinomycetota > Tessaracoccus)
Derived from the reference map by orthology, which does not show that the pathway is active here.
Only part of this genome's gene assignments is listed here.
Class: Metabolism > Amino acid metabolism

## Phenylalanine biosynthesis, chorismate => phenylpyruvate => phenylalanine (module M00024, complete in this genome)
(1) Chorismate <=> Prephenate. Reaction R01715.
(2) Prephenate => Phenylpyruvate. Prephenate <=> Phenylpyruvate + H2O + CO2 (R01373, EC 4.2.1.51). Catalysed by prephenate dehydratase: pheA (QH948_12955).
(3) Phenylpyruvate <=> L-Phenylalanine. L-Phenylalanine + 2-Oxoglutarate <=> Phenylpyruvate + L-Glutamate (R00694, EC 2.6.1.9). Catalysed by histidinol-phosphate aminotransferase: QH948_07365.

## Shikimate pathway, phosphoenolpyruvate + erythrose-4P => chorismate (module M00022, partly present)
(1) Phosphoenolpyruvate + D-Erythrose 4-phosphate => 2-Dehydro-3-deoxy-D-arabino-heptonate 7-phosphate. Phosphoenolpyruvate + D-Erythrose 4-phosphate + H2O <=> 2-Dehydro-3-deoxy-D-arabino-heptonate 7-phosphate + Orthophosphate (R01826, EC 2.5.1.54). Catalysed by 3-deoxy-7-phosphoheptulonate synthase: QH948_04485.
(2) 2-Dehydro-3-deoxy-D-arabino-heptonate 7-phosphate => 3-Dehydroquinate. 2-Dehydro-3-deoxy-D-arabino-heptonate 7-phosphate <=> 3-Dehydroquinate + Orthophosphate (R03083, EC 4.2.3.4). Catalysed by 3-dehydroquinate synthase: aroB (QH948_07205).
(3) 3-Dehydroquinate <=> 3-Dehydroshikimate. Reaction R03084.
(4) 3-Dehydroshikimate <=> Shikimate. Reaction R02413.
(5) Shikimate => Shikimate 3-phosphate. Reaction R02412.
(6) Shikimate 3-phosphate <=> 5-O-(1-Carboxyvinyl)-3-phosphoshikimate. Phosphoenolpyruvate + Shikimate 3-phosphate <=> Orthophosphate + 5-O-(1-Carboxyvinyl)-3-phosphoshikimate (R03460, EC 2.5.1.19). Catalysed by 3-phosphoshikimate 1-carboxyvinyltransferase: aroA (QH948_07955).
(7) 5-O-(1-Carboxyvinyl)-3-phosphoshikimate => Chorismate. 5-O-(1-Carboxyvinyl)-3-phosphoshikimate <=> Chorismate + Orthophosphate (R01714, EC 4.2.3.5). Catalysed by chorismate synthase: aroC (QH948_07215).

## Further reactions
* N-(5-Phospho-D-ribosyl)anthranilate <=> 1-(2-Carboxyphenylamino)-1-deoxy-D-ribulose 5-phosphate (R03509, EC 5.3.1.24). Catalysed by phosphoribosyl isomerase A: priA (QH948_07350).
* 1-(2-Carboxyphenylamino)-1-deoxy-D-ribulose 5-phosphate <=> Indoleglycerol phosphate. 1-(2-Carboxyphenylamino)-1-deoxy-D-ribulose 5-phosphate <=> Indoleglycerol phosphate + CO2 + H2O (R03508, EC 4.1.1.48). Catalysed by indole-3-glycerol phosphate synthase: trpC (QH948_07610).
* Indoleglycerol phosphate <=> L-Tryptophan. L-Serine + Indoleglycerol phosphate <=> L-Tryptophan + D-Glyceraldehyde 3-phosphate + H2O (R02722, EC 4.2.1.20). Catalysed by tryptophan synthase alpha chain: trpA (QH948_07600).
* 3-(4-Hydroxyphenyl)pyruvate <=> L-Tyrosine. L-Tyrosine + 2-Oxoglutarate <=> 3-(4-Hydroxyphenyl)pyruvate + L-Glutamate (R00734, EC 2.6.1.9). Catalysed by histidinol-phosphate aminotransferase: QH948_07365.
* L-Arogenate => L-Phenylalanine. L-Arogenate <=> L-Phenylalanine + H2O + CO2 (R00691, EC 4.2.1.51). Catalysed by prephenate dehydratase: pheA.
* Indoleglycerol phosphate <=> Indole. Indoleglycerol phosphate <=> Indole + D-Glyceraldehyde 3-phosphate (R02340, EC 4.2.1.20). Catalysed by tryptophan synthase alpha chain: trpA.
* Indole => L-Tryptophan. L-Serine + Indole <=> L-Tryptophan + H2O (R00674, EC 4.2.1.20). Catalysed by tryptophan synthase alpha chain: trpA.

## Modules complete in this genome
* Phenylalanine biosynthesis, chorismate => phenylpyruvate => phenylalanine (M00024)
